# Nitrogen metabolism - Tuanshanicoccus lijuaniae
KEGG pathway tlj00910
Organism: Tuanshanicoccus lijuaniae (Prokaryotes > Bacteria > Bacilli > Tuanshanicoccus)
The steps and any description are KEGG's general ones. This genome's genes are matched to them by orthology.
Only part of this genome's gene assignments is listed here.
Class: Metabolism > Energy metabolism

The biological process of the nitrogen cycle is a complex interplay among different microorganisms catalyzing different reactions, where nitrogen is found in various oxidation states ranging from +5 in nitrate to -3 in ammonia. The core nitrogen cycle involves four reduction pathways and two oxidation pathways. Nitrogen fixation is the process of reducing atmospheric molecular nitrogen to ammonia, a biologically useful reduced form incorporated into amino acids and other vital compounds. The ability of fixing atmospheric nitrogen by the nitrogenase enzyme complex is present in restricted prokaryotes (diazotrophs). The other reduction pathways are assimilatory nitrate reduction and dissimilatory nitrate reduction both for conversion to ammonia, and denitrification. Denitrification is a respiration in which nitrate or nitrite is reduced as a terminal electron acceptor under low oxygen or anoxic conditions, producing gaseous nitrogen compounds (N2, NO and N2O) to the atmosphere. The two oxidation pathways are nitrification and anaerobic ammonium oxidation (anammox). Nitrification is the oxidation of ammonia (NH3) with oxygen into nitrite followed by the oxidation of nitrite into nitrate. The first step is performed by ammonia-oxidizing microorganisms (e.g., Nitrosomonas and Nitrosococcus) and the second step by nitrite-oxidizing microorganisms (e.g., Nitrobacter). Anammox is a biochemical process of oxidizing ammonium (NH4+) into dinitrogen gas (N2) using nitrite as an electron acceptor. It occurs in the anammoxosome, a membrane bound compartment inside the cytoplasm, of anammox bacteria (e.g., Planctomycetes).

Reactions:
- Ammonia => L-Glutamine. ATP + L-Glutamate + Ammonia <=> ADP + Orthophosphate + L-Glutamine (R00253, EC 6.3.1.2). Catalysed by glutamine synthetase: glnA (I4Q36_00100).
- L-Glutamate <=> Ammonia. L-Glutamate + NADP+ + H2O <=> 2-Oxoglutarate + Ammonia + NADPH + H+ (R00248, EC 1.4.1.4). Catalysed by glutamate dehydrogenase (NADP+): gdhA (I4Q36_08215).
